Minicystis-rosea (paromita98/RECONSTRUCTION-OF-GENOME-SCALE-METABOLIC-MODEL): 4-coumarate degradation (aerobic)
Organism: Minicystis rosea
7 reactions and 7 genes.

- H+ + O2 + NADPH + 4-Hydroxybenzoate -> H2O + NADP + Protocatechuate in the cytosol. 4-hydroxybenzoate,NADPH:oxygen oxidoreductase (3-hydroxylating) (EC 1.14.13.2), encoded by NZ_CP016211_1_11726585_11727853 or NZ_CP016211_1_13284758_13286059. KEGG R01298; MetaNetX MNXR95009.
- ATP + CoA + 4-Coumarate -> H+ + AMP + PPi + 4-Coumaroyl-CoA in the cytosol. 4-Coumarate:CoA ligase (AMP-forming) (EC 6.2.1.12), encoded by NZ_CP016211_1_5548395_5550164. KEGG R01616; MetaNetX MNXR94998.
- ATP + CoA + Caffeate -> H+ + AMP + PPi + Caffeoyl-CoA in the cytosol. Caffeate:CoA ligase (AMP-forming) (EC 6.2.1.12), encoded by NZ_CP016211_1_5548395_5550164. KEGG R01943; MetaNetX MNXR96446.
- ATP + CoA + Ferulate -> H+ + AMP + PPi + Feruloyl-CoA in the cytosol. Ferulate:CoA ligase (AMP-forming) (EC 6.2.1.12), encoded by NZ_CP016211_1_13304001_13305551 or NZ_CP016211_1_4373717_4372296 or NZ_CP016211_1_5282136_5280625 or NZ_CP016211_1_5548395_5550164 or NZ_CP016211_1_8035431_8036960. KEGG R02194; MetaNetX MNXR99582.
- ATP + CoA + Sinapate -> H+ + AMP + PPi + Sinapoyl-CoA in the cytosol. Sinapate:CoA ligase (AMP-forming) (EC 6.2.1.12), encoded by NZ_CP016211_1_5548395_5550164. KEGG R02221; MetaNetX MNXR107386.
- ATP + CoA + (E)-Cinnamate -> H+ + AMP + PPi + Cinnamoyl-CoA in the cytosol. trans-Cinnamate:CoA ligase (AMP-forming) (EC 6.2.1.12), encoded by NZ_CP016211_1_5548395_5550164. KEGG R02255; MetaNetX MNXR107411.
- ATP + CoA + 5-Hydroxyferulate -> AMP + PPi + 5-Hydroxyferuloyl-CoA in the cytosol. 4-coumarate:CoA ligase (AMP-forming) (EC 6.2.1.12), encoded by NZ_CP016211_1_5548395_5550164. KEGG R06583; MetaNetX MNXR110369.